Organism: Zea mays NC350
Source: MaizeGDB_E2P2_NC350 E2P2 pathway table (computationally predicted pathway/genome database)

Steps:
1. β-D-fructofuranose 1,6-bisphosphate + H2O => β-D-fructofuranose 6-phosphate + phosphate (EC 3.1.3.11; location: periplasm (sensu Gram-negative Bacteria), cytosol)
   enzyme: fructose-bisphosphatase, encoded by Zm00036ab012360, Zm00036ab150740, Zm00036ab359130, Zm00036ab400300
   follows step 2
2. ATP + β-D-fructofuranose 6-phosphate => H+ + ADP + β-D-fructofuranose 1,6-bisphosphate (EC 2.7.1.11)
   enzyme: 6-phosphofructokinase, encoded by Zm00036ab005450, Zm00036ab042400, Zm00036ab049950, Zm00036ab102560, Zm00036ab124330, Zm00036ab130410, Zm00036ab157780, Zm00036ab279560, Zm00036ab293240, Zm00036ab302620, Zm00036ab326120, Zm00036ab344500, Zm00036ab347830, Zm00036ab361020, Zm00036ab387880, Zm00036ab401010, Zm00036ab437390
3. β-D-fructofuranose 1,6-bisphosphate <=> glycerone phosphate + D-glyceraldehyde 3-phosphate (EC 4.1.2.13)
   enzyme: fructose-bisphosphate aldolase, encoded by Zm00036ab009780, Zm00036ab064590, Zm00036ab073500, Zm00036ab129690, Zm00036ab148410, Zm00036ab162900, Zm00036ab206320, Zm00036ab345120, Zm00036ab376300, Zm00036ab397280, Zm00036ab420270, Zm00036ab443800
4. glycerone phosphate <=> D-glyceraldehyde 3-phosphate (EC 5.3.1.1)
   enzyme: triose-phosphate isomerase, encoded by Zm00036ab106930, Zm00036ab127680, Zm00036ab267460, Zm00036ab311270, Zm00036ab329510, Zm00036ab346340, Zm00036ab356300, Zm00036ab378820
5. D-glyceraldehyde 3-phosphate + phosphate + NAD+ <=> H+ + 3-phospho-D-glyceroyl phosphate + NADH (EC 1.2.1.12)
   enzyme: glyceraldehyde-3-phosphate dehydrogenase (phosphorylating), encoded by Zm00036ab016280, Zm00036ab083300, Zm00036ab178980, Zm00036ab189430, Zm00036ab212800, Zm00036ab238900, Zm00036ab252290, Zm00036ab268290, Zm00036ab291540, Zm00036ab417680, Zm00036ab436910, Zm00036ab436960
   follows step 3
6. 3-phospho-D-glyceroyl phosphate + ADP <=> 3-phospho-D-glycerate + ATP (EC 2.7.2.3)
   enzyme: phosphoglycerate kinase, encoded by Zm00036ab048850, Zm00036ab154560, Zm00036ab238830, Zm00036ab300720, Zm00036ab363630
7. 3-phospho-D-glycerate <=> 2-phospho-D-glycerate (EC 5.4.2.11)
   enzyme: phosphoglycerate mutase (2,3-diphosphoglycerate-dependent), encoded by Zm00036ab091260, Zm00036ab175770, Zm00036ab199880, Zm00036ab313890, Zm00036ab347160
8. 3-phospho-D-glycerate <=> 2-phospho-D-glycerate (EC 5.4.2.12)
   enzyme: phosphoglycerate mutase (2,3-diphosphoglycerate-independent), encoded by Zm00036ab016270, Zm00036ab031370, Zm00036ab141580, Zm00036ab153590, Zm00036ab253520, Zm00036ab253530, Zm00036ab379940, Zm00036ab387870, Zm00036ab422820
   follows step 6
9. 2-phospho-D-glycerate <=> phosphoenolpyruvate + H2O (EC 4.2.1.11)
   enzyme: phosphopyruvate hydratase, encoded by Zm00036ab012310, Zm00036ab027380, Zm00036ab059790, Zm00036ab070960, Zm00036ab101750, Zm00036ab160190, Zm00036ab209810, Zm00036ab214620, Zm00036ab267080, Zm00036ab278750, Zm00036ab321080, Zm00036ab388940, Zm00036ab408750
   follows step 7
10. H+ + phosphoenolpyruvate + ADP => pyruvate + ATP (EC 2.7.1.40)
   enzyme: pyruvate kinase, encoded by Zm00036ab024570, Zm00036ab053940, Zm00036ab062710, Zm00036ab068310, Zm00036ab132620, Zm00036ab161980, Zm00036ab173710, Zm00036ab202220, Zm00036ab310840, Zm00036ab401140, Zm00036ab418280, Zm00036ab446310
   follows step 11
11. H2O + pyruvate + ATP <=> 2 H+ + phosphate + phosphoenolpyruvate + AMP (EC 2.7.9.2)
   no enzyme is linked to this step in the database

Genes (97): Zm00036ab012360, Zm00036ab150740, Zm00036ab359130, Zm00036ab400300, Zm00036ab005450, Zm00036ab042400, Zm00036ab049950, Zm00036ab102560, Zm00036ab124330, Zm00036ab130410, Zm00036ab157780, Zm00036ab279560, Zm00036ab293240, Zm00036ab302620, Zm00036ab326120, Zm00036ab344500, Zm00036ab347830, Zm00036ab361020, Zm00036ab387880, Zm00036ab401010, Zm00036ab437390, Zm00036ab009780, Zm00036ab064590, Zm00036ab073500, Zm00036ab129690, Zm00036ab148410, Zm00036ab162900, Zm00036ab206320, Zm00036ab345120, Zm00036ab376300, Zm00036ab397280, Zm00036ab420270, Zm00036ab443800, Zm00036ab106930, Zm00036ab127680, Zm00036ab267460, Zm00036ab311270, Zm00036ab329510, Zm00036ab346340, Zm00036ab356300, Zm00036ab378820, Zm00036ab016280, Zm00036ab083300, Zm00036ab178980, Zm00036ab189430, Zm00036ab212800, Zm00036ab238900, Zm00036ab252290, Zm00036ab268290, Zm00036ab291540, Zm00036ab417680, Zm00036ab436910, Zm00036ab436960, Zm00036ab048850, Zm00036ab154560, Zm00036ab238830, Zm00036ab300720, Zm00036ab363630, Zm00036ab091260, Zm00036ab175770, Zm00036ab199880, Zm00036ab313890, Zm00036ab347160, Zm00036ab016270, Zm00036ab031370, Zm00036ab141580, Zm00036ab153590, Zm00036ab253520, Zm00036ab253530, Zm00036ab379940, Zm00036ab387870, Zm00036ab422820, Zm00036ab012310, Zm00036ab027380, Zm00036ab059790, Zm00036ab070960, Zm00036ab101750, Zm00036ab160190, Zm00036ab209810, Zm00036ab214620, Zm00036ab267080, Zm00036ab278750, Zm00036ab321080, Zm00036ab388940, Zm00036ab408750, Zm00036ab024570, Zm00036ab053940, Zm00036ab062710, Zm00036ab068310, Zm00036ab132620, Zm00036ab161980, Zm00036ab173710, Zm00036ab202220, Zm00036ab310840, Zm00036ab401140, Zm00036ab418280, Zm00036ab446310

This is the pathway glycolysis II (from fructose 6-phosphate)

Identifier: PWY-5484
Pathway class: Glycolysis
Linked pathways: β-D-glucose 6-phosphate -> an [HPr protein]-Nπ-phospho-L-histidine [in] + D-glucopyranose [out] => D-glucopyranose 6-phosphate [in] + an [HPr]-L-histidine [in]; pyruvate -> pyruvate decarboxylation to acetyl CoA -> Amino Acid Biosynthesis; β-D-fructofuranose 6-phosphate -> D-allose degradation -> D-mannose degradation -> D-sorbitol degradation II
Evidence in the reference record: experimental

Summary (from the reference record of this pathway):
General Background Glycolysis, which was first studied as a pathway for the utilization of glucose, is one of the components of central metabolism, the other two being the pentose phosphate pathway and the TCA cycle. As such, its functioning is essential under all conditions of growth because it produces six (β-D-glucose-6-phosphate, D-fructose-6-phosphate, dihydroxyacetone phosphate, 3-phospho-D-glycerate, phosphoenolpyruvate, and pyruvate) of the 13 precursor metabolites that are the starting materials for the biosynthesis of building blocks for macromolecules and other needed small molecules. Glycolysis can be found, if at least in part, in all organisms. Glycolysis has evolved to fulfill two essential functions: i) it oxidizes hexoses to generate ATP, reductants and pyruvate, and ii) being an amphibolic pathway (pathway that involves both catabolism and anabolism), it can reversibly produce hexoses from various low-molecular weight molecules. Because various degradation pathways feed into glycolysis at many different points, glycolysis or portions of it run in the forward or reverse direction, depending on the carbon source being utilized, in order to satisfy the cell's need for precursor metabolites and energy. This switching of direction is possible because all but two of the enzymatic reactions comprising glycolysis are reversible, and the conversions catalyzed by the two exceptions are rendered functionally reversible by other enzymes (fructose-1,6-bisphosphatase and phosphoenolpyruvate synthetase) that catalyze different irreversible reactions flowing in the opposite direction. About This Pathway The standard glycolysis pathway (glycolysis I) depicts the sugar input into the pathway as glucose. However, the glycolysis pathway is utilized for the degradation of many different types of sugars. This partial depiction of the glycolysis pathway is used with substrates other than glucose, such as D-allose, L-sorbose, D-mannitol, D-sorbitol, D-mannose and sucrose, which are processed into D-fructose-6-phosphate. D-fructose-6-phosphate enters glycolysis and is processed to the end product pyruvate, which is often fermented further into fermentation products such as ethanol, lactate and acetate.
